Predicted complex DUSP16-MAPK14-MKNK1-MKNK2 and others
Organism: Homo sapiens
Complex Portal accession: CPX-13500

Components:
- MAPK14 (Mitogen-activated protein kinase 14, UniProt Q16539)
- RHBDF1 (Inactive rhomboid protein 1, UniProt Q96CC6)
- MKNK1 (MAP kinase-interacting serine/threonine-protein kinase 1, UniProt Q9BUB5)
- DUSP16 (Dual specificity protein phosphatase 16, UniProt Q9BY84)
- MKNK2 (MAP kinase-interacting serine/threonine-protein kinase 2, UniProt Q9HBH9)

hu.MAP: huMAP3_01628.1
Evidence: machine learning method evidence used in automatic assertion (ECO:0008004)